Pentose phosphate pathway in Maritalea myrionectae

Class: Carbohydrate degradation. Proteins placed by automatic annotation (unreviewed entries).

Sub-pathway: D-ribose 5-phosphate from D-ribulose 5-phosphate (non-oxidative stage)
Step 1 of 1: ribose-5-phosphate isomerase (EC 5.3.1.6). Genes: rpiA (MXMO3_02534, A0A2R4MGN5)
  aldehydo-D-ribose 5-phosphate = D-ribulose 5-phosphate [RHEA:14657]

Sub-pathway: D-glyceraldehyde 3-phosphate and beta-D-fructose 6-phosphate from D-ribose 5-phosphate and D-xylulose 5-phosphate (non-oxidative stage)
Step 2 of 3: transaldolase (EC 2.2.1.2). Genes: tal (MXMO3_00941, A0A2R4MBR3), tal (MXMO3_02845, A0A2R4MH94), tal (MXMO3_03302, A0A2R4MIE3), tal (MXMO3_03579, A0A2R4MJC3)
  D-sedoheptulose 7-phosphate + D-glyceraldehyde 3-phosphate = D-erythrose 4-phosphate + beta-D-fructose 6-phosphate [RHEA:17053]

Sub-pathway: D-ribulose 5-phosphate from D-glucose 6-phosphate (oxidative stage)
Step 1 of 3: glucose-6-phosphate dehydrogenase (NADP(+)) (EC 1.1.1.49); glucose-6-phosphate dehydrogenase [NAD(P)(+)] (EC 1.1.1.363). Genes: zwf (MXMO3_03139, A0A2R4MHY6)
  D-glucose 6-phosphate + NADP(+) = 6-phospho-D-glucono-1,5-lactone + NADPH + H(+) [RHEA:15841]
Step 2 of 3: 6-phosphogluconolactonase (EC 3.1.1.31). Genes: pgl (MXMO3_03138, A0A2R4MI95)
  6-phospho-D-glucono-1,5-lactone + H2O = 6-phospho-D-gluconate + H(+) [RHEA:12556]
